Mrpl23
Organism: Mus musculus (translated from human by orthology)
Evidence: text mining, prediction, high-throughput screens or automatic expansion of pathway diagrams; not curated as such by hand
Identifier: O35972
Protein name: Large ribosomal subunit protein uL23m

Text-mined or predicted regulation:
Transcription factors without a cited paper, each regulates transcription of Mrpl23: Cebpa, Ctcf, E2f4, Egr1, Esr1, Ets1, Foxa1, Hnf4a, Mitf, Tfap2c, Znf263 [PAZAR, DoRothEA confidence D]